Solute transport > carrier-mediated transport > CPA superfamily
Utricularia gibba, MapMan bin assignment (PLAZA 5.0)

Identifier: 24.2.8
Parent bin: Solute transport > carrier-mediated transport
Child terms with annotated genes: Solute transport > carrier-mediated transport > CPA superfamily > CPA-1 family (5); Solute transport > carrier-mediated transport > CPA superfamily > CPA-2 family (19)

Solute transport > carrier-mediated transport > CPA superfamily > CPA-1 family (5):
unitig_26.g10052, unitig_32.g11748, unitig_746.g26705, unitig_748.g8573, unitig_27.g25301

Solute transport > carrier-mediated transport > CPA superfamily > CPA-2 family (19):
unitig_0.g1142, unitig_0.g197, unitig_0.g380, unitig_22.g6236, unitig_26.g9409, unitig_27.g25341, unitig_32.g10864, unitig_32.g10974, unitig_37.g11906, unitig_37.g11941, unitig_37.g12464, unitig_46.g18834, unitig_61.g26191, unitig_748.g7517, unitig_8.g3808, unitig_88.g27681, unitig_88.g27772, unitig_899.g15228, unitig_92.g28155
